One subsystem of EMBL GEMs Aliiglaciecola lipolytica E3, a genome-scale metabolic model of Aliiglaciecola lipolytica E3: 32 reactions and 20 genes.
The model file names no subsystems; reactions are grouped by the subsystem or pathway that their identifiers have in BiGG, VMH, KEGG or MetaCyc, so a group may be only a fragment of its pathway.

- Arsenate + 2 Reduced glutathione → Arsenite + Oxidized glutathione + H2O in the cytosol. Arsenate reductase (EC 1.20.4.1), encoded by WP_008844353.1.
- Calcium [cytosol] + Sodium [periplasm] ⇌ Sodium [cytosol] + Calcium [periplasm]. Calcium / sodium antiporter (1:1), encoded by WP_008844891.1.
- H+ [cytosol] + 2 Chloride [periplasm] → 2 Chloride [cytosol] + H+ [periplasm]. Chloride transport out via proton antiport (2:1) (periplasm), encoded by WP_008844849.1.
- Co2+ [cytosol] + H+ [periplasm] → H+ [cytosol] + Co2+ [periplasm]. Cobalt (Co+2) transport out via proton antiport (periplasm), encoded by WP_008845791.1.
- 4 Cu+ + 4 H+ + O2 → 4 Cu2+ + 2 H2O in the periplasm. Cuprous Oxidase (Cu+1) (EC 1.16.3), encoded by WP_040523707.1.
- Cu2+ [periplasm] → Cu2+ [cytosol]. Copper transport in via permease (no H+), no gene assigned.
- ATP [cytosol] + H2O [cytosol] + Fe-enterobactin [periplasm] → ADP [cytosol] + Fe-enterobactin [cytosol] + H+ [cytosol] + Phosphate [cytosol]. Fe-enterobactin transport via ABC system (periplasm) (EC 3.6.3.34), no gene assigned.
- 2 Fe-enterobactin + Reduced riboflavin → 2 Enterochelin + 2 Fe2+ + 2 H+ + Riboflavin in the cytosol. Fe-enterobactin reduction (Fe(III)-unloading), no gene assigned.
- Enterochelin [periplasm] + H+ [periplasm] → H+ [cytosol] + Enterochelin [extracellular space]. Enterochelin transport (secretion periplasm), encoded by WP_008846713.1.
- 4 Fe2+ + 4 H+ + O2 → 4 Fe3+ + 2 H2O in the periplasm. Ferroxidase (EC 1.16.3.1), encoded by WP_040523707.1.
- Reduced riboflavin + 2 Ferrioxamine-E-fe → 2 Fe2+ + 2 H+ + Riboflavin + 2 Ferrioxamine-E in the cytosol. Ferrioxamine Fe III reduction and offloading, no gene assigned.
- ATP [cytosol] + H2O [cytosol] + Magnesium [periplasm] → ADP [cytosol] + H+ [cytosol] + Magnesium [cytosol] + Phosphate [cytosol]. Magnesium (Mg+2) ABC transporter (ubtake, periplasm) (EC 3.6.3.2), encoded by WP_008844880.1 or WP_085949193.1.
- Mn2+ [cytosol] + H+ [periplasm] → H+ [cytosol] + Mn2+ [periplasm]. Manganese (Mn+2) transport out via proton antiport (periplasm), encoded by WP_008845791.1.
- ATP [cytosol] + H2O [cytosol] + Molybdate [periplasm] → ADP [cytosol] + H+ [cytosol] + Molybdate [cytosol] + Phosphate [cytosol]. Molybdate transport via ABC system (periplasm) (EC 3.6.3.29), no gene assigned.
- 2 Sodium [cytosol] + 3 H+ [periplasm] → 3 H+ [cytosol] + 2 Sodium [periplasm]. Sodium proton antiporter (H:NA is 1.5) (periplasm), encoded by WP_008843393.1.
- Sodium [cytosol] + 2 H+ [periplasm] → 2 H+ [cytosol] + Sodium [periplasm]. Sodium proton antiporter (H:NA is 2) (periplasm), encoded by WP_008845985.1.
- Sodium [cytosol] + H+ [periplasm] → H+ [cytosol] + Sodium [periplasm]. Sodium transport out via proton antiport (cytoplasm to periplasm), encoded by WP_008844970.1.
- Ammonium [periplasm] ⇌ Ammonium [cytosol]. Ammonia reversible transport (periplasm), spontaneous (no gene).
- Nickel [cytosol] + H+ [periplasm] → H+ [cytosol] + Nickel [periplasm]. Nickle (Ni+2) transport out via proton antiport (periplasm), encoded by WP_008845791.1.
- O2 [periplasm] ⇌ O2 [cytosol]. O2 transport via diffusion (periplasm), spontaneous (no gene).
- ATP [cytosol] + H2O [cytosol] + Phosphate [periplasm] → ADP [cytosol] + H+ [cytosol] + 2 Phosphate [cytosol]. Phosphate transport via ABC system (uptake, periplasm) (EC 3.6.3.27), encoded by WP_008845186.1 and WP_008845488.1 and WP_008845489.1 and WP_008845490.1.
- ATP [cytosol] + H2O [cytosol] + Salmochelin-S4-Fe-III [periplasm] → ADP [cytosol] + H+ [cytosol] + Phosphate [cytosol] + Salmochelin-S4-Fe-III [cytosol]. Salmochelin S4 Fe III transport via ABC system periplasm, no gene assigned.
- Reduced riboflavin + 2 Salmochelin-S4-Fe-III → 2 Fe2+ + 2 H+ + Riboflavin + 2 Salmochelin-S4 in the cytosol. Salmochelin S4 Fe III reduction Fe III unloading, no gene assigned.
- H+ [periplasm] + Salmochelin-S4 [periplasm] → H+ [cytosol] + Salmochelin-S4 [extracellular space]. Salmochelin S4 transport secretion periplasm, no gene assigned.
- H+ [periplasm] + Sulfate [periplasm] → H+ [cytosol] + Sulfate [cytosol]. Sulfate transport in via proton symport (periplasm to cytoplasm), no gene assigned.
- ATP [cytosol] + H2O [cytosol] + Thiosulfate [periplasm] → ADP [cytosol] + H+ [cytosol] + Phosphate [cytosol] + Thiosulfate [cytosol]. Thiosulfate transport via ABC system (periplasm) (EC 3.6.3.25), no gene assigned.
- Cadmium [cytosol] + H+ [periplasm] → H+ [cytosol] + Cadmium [periplasm]. Cadmium (Cd+2) transport out via proton antiport (periplasm), encoded by WP_008845791.1.
- Cadmium [periplasm] → Cadmium [cytosol]. Cadmium (+2) transport in via permease (no H+), no gene assigned.
- H+ [periplasm] + Potassium [periplasm] → H+ [cytosol] + Potassium [cytosol]. Potassium transport in via proton symport (periplasm), encoded by WP_008842521.1 or (WP_008842521.1 and WP_008843911.1) or (WP_008842521.1 and WP_040521482.1) or (WP_008842521.1 and WP_008843911.1 and WP_040521482.1).
- Potassium [cytosol] + H+ [periplasm] → H+ [cytosol] + Potassium [periplasm]. Potassium transport out via proton antiport (periplasm), encoded by WP_008844194.1 or WP_040522434.1.
- Zinc [cytosol] + H+ [periplasm] → H+ [cytosol] + Zinc [periplasm]. Zinc (Zn+2) transport out via proton antiport (periplasm), encoded by WP_008845791.1.
- Zinc [periplasm] → Zinc [cytosol]. Zinc transport in via permease (no H+), no gene assigned.

Subsystem: Inorganic Ion Transport and Metabolism